L-valine biosynthesis in Micromonospora echinospora

Class: Amino-acid biosynthesis. Proteins placed by automatic annotation (unreviewed entries).

Sub-pathway: L-valine from pyruvate
Step 1 of 4: acetolactate synthase (EC 2.2.1.6). Genes: GA0070618_0617 (A0A1C4USU4), GA0070618_0618 (A0A1C4UT06)
  2 pyruvate + H(+) = (2S)-2-acetolactate + CO2 [RHEA:25249]
Step 2 of 4: ketol-acid reductoisomerase (NADP(+)) (EC 1.1.1.86); ketol-acid reductoisomerase [NAD(P)(+)] (EC 1.1.1.383). Genes: ilvC (GA0070618_0616, A0A1C4USW6)
  (2R)-2,3-dihydroxy-3-methylbutanoate + NADP(+) = (2S)-2-acetolactate + NADPH + H(+) [RHEA:22068]
  (2R,3R)-2,3-dihydroxy-3-methylpentanoate + NADP(+) = (S)-2-ethyl-2-hydroxy-3-oxobutanoate + NADPH + H(+) [RHEA:13493]
Step 3 of 4: dihydroxy-acid dehydratase (EC 4.2.1.9). Genes: ilvD (GA0070618_0620, A0A1C4UT01)
  (2R,3R)-2,3-dihydroxy-3-methylpentanoate = (S)-3-methyl-2-oxopentanoate + H2O [RHEA:27694]
  (2R)-2,3-dihydroxy-3-methylbutanoate = 3-methyl-2-oxobutanoate + H2O [RHEA:24809]
Step 4 of 4: branched-chain-amino-acid transaminase (EC 2.6.1.42). Genes: GA0070618_4316 (A0A1C4YTP0)
  L-leucine + 2-oxoglutarate = 4-methyl-2-oxopentanoate + L-glutamate [RHEA:18321]
  L-valine + 2-oxoglutarate = 3-methyl-2-oxobutanoate + L-glutamate [RHEA:24813]
  L-isoleucine + 2-oxoglutarate = (S)-3-methyl-2-oxopentanoate + L-glutamate [RHEA:24801]
Step 4 of 4: branched-chain-amino-acid transaminase (EC 2.6.1.42). Genes: GA0070618_0611 (A0A1C4USU3)
  L-isoleucine + 2-oxoglutarate = (S)-3-methyl-2-oxopentanoate + L-glutamate [RHEA:24801]
  L-valine + 2-oxoglutarate = 3-methyl-2-oxobutanoate + L-glutamate [RHEA:24813]
  L-leucine + 2-oxoglutarate = 4-methyl-2-oxopentanoate + L-glutamate [RHEA:18321]
